A KEGG organism pathway
Organism: Sphingomonas donggukensis (Prokaryotes > Bacteria > Alphaproteobacteria > Sphingomonas)
The steps and any description are KEGG's general ones. This genome's genes are matched to them by orthology.

Reactions:
- L-Asparagine => L-Aspartate. L-Asparagine + H2O <=> L-Aspartate + Ammonia (R00485, EC 3.5.1.1). Catalysed by L-asparaginase / beta-aspartyl-peptidase: M9980_08525.
- 3-Cyano-L-alanine => gamma-Glutamyl-beta-cyanoalanine. 3-Cyano-L-alanine + L-Glutamate <=> gamma-Glutamyl-beta-cyanoalanine + H2O (R03970, EC 2.3.2.2). Catalysed by gamma-glutamyltranspeptidase / glutathione hydrolase: ggt (M9980_07945).
- 3-Aminopropiononitrile => gamma-Glutamyl-beta-aminopropiononitrile. 3-Aminopropiononitrile + L-Glutamate <=> gamma-Glutamyl-beta-aminopropiononitrile + H2O (R03971, EC 2.3.2.2). Catalysed by gamma-glutamyltranspeptidase / glutathione hydrolase: ggt.
- Dhurrin => (S)-4-Hydroxymandelonitrile. Dhurrin + H2O <=> (S)-4-Hydroxymandelonitrile + beta-D-Glucose (R10035, EC 3.2.1.21). Catalysed by beta-glucosidase: bglX (M9980_13275); beta-glucosidase: M9980_13260.
- Glycine <=> L-Serine. 5,10-Methylenetetrahydrofolate + Glycine + H2O <=> Tetrahydrofolate + L-Serine (R00945, EC 2.1.2.1). Catalysed by glycine hydroxymethyltransferase: M9980_09115.
- Prunasin => Mandelonitrile. Prunasin + H2O <=> Mandelonitrile + D-Glucose (R02558, EC 3.2.1.21). Catalysed by beta-glucosidase: bglX; beta-glucosidase: M9980_13260.
- Amygdalin => Prunasin. Prunasin + D-Glucose <=> Amygdalin + H2O (R02985, EC 3.2.1.21). Catalysed by beta-glucosidase: bglX; beta-glucosidase: M9980_13260.
- Lotaustralin => (2R)-2-Hydroxy-2-methylbutanenitrile. Lotaustralin + H2O <=> (2R)-2-Hydroxy-2-methylbutanenitrile + beta-D-Glucose (R10039, EC 3.2.1.21). Catalysed by beta-glucosidase: bglX; beta-glucosidase: M9980_13260.
- Linamarin => Acetone cyanohydrin. Linamarin + H2O <=> Acetone cyanohydrin + beta-D-Glucose (R10040, EC 3.2.1.21). Catalysed by beta-glucosidase: bglX; beta-glucosidase: M9980_13260.

This pathway is Cyanoamino acid metabolism - Sphingomonas donggukensis.
KEGG pathway sdon00460
Class: Metabolism > Metabolism of other amino acids
